1206721.4 (emmamglass/ProbioticsAndWomensHealth): Glutathione metabolism
Organism: Nocardia asiatica NBRC 100129
14 reactions and 18 genes.
The model file names no subsystems; reactions are grouped by the subsystem or pathway that their identifiers have in BiGG, VMH, KEGG or MetaCyc, so a group may be only a fragment of its pathway.
The model names genes by KEGG entries, such as nfr:ERS450000_00113. These are probably homologs, not this organism's own genes.

reaction | equation | compartment | EC | gene rule | PMID
rxn12049_c: S-adenosylmethioninamine:cadaverine 3-aminopropyltransferase | Cadaverine + S-Adenosylmethioninamine ⇌ Aminopropylcadaverine + H+ + 5-Methylthioadenosine | cytosol | 2.5.1.16 | nfr:ERS450000_00113 or ifl:C1H71_08470 | -
rxn11997_c: (5-Glutamyl)-peptide:amino-acid 5-glutamyltransferase | R-S-Glutathione + H2O ⇌ R-S-Cysteinylglycine + L-Glutamate | cytosol | 2.3.2.2 | noz:DMB37_07115 or roo:G5S37_31785 or amd:AMED_0106 | -
rxn27893_c: Gamma-Glutamylcysteine Synthetase | ATP + L-Glutamate + L-Cysteine → gamma-Glutamylcysteine + ADP + Phosphate + H+ | cytosol | 6.3.2.2 | nbr:O3I_039685 or rav:AAT18_12605 or fal:FRAAL4489 or pfla:Pflav_054300 or noz:DMB37_15945 | -
rxn01981_c: (5-L-Glutamyl)-L-amino-acid 5-glutamyltransferase (cyclizing) | gamma-Glutamylcysteine → 5-Oxoproline + L-Cysteine | cytosol | 2.3.2.4 | mvu:Metvu_1295 | -
rxn32991_c: L-cysteinylglycine dipeptidase | H2O + Cys-Gly ⇌ Glycine + L-Cysteine | cytosol | 3.4.11.1, 3.4.11.2, 3.4.11.23 | nbr:O3I_008670 or nbr:O3I_011320 or spib:G8759_11630 | -
rxn31689_c: Cytosol Aminopeptidase | H2O + R-S-Cysteinylglycine ⇌ R-S-Alanine + Glycine | cytosol | 3.4.11.1, 3.4.11.2, 3.4.11.23 | nbr:O3I_008670 or nbr:O3I_011320 or spib:G8759_11630 | -
rxn06472_c: (5-L-Glutamyl)-L-amino-acid 5-glutamyltransferase (cyclizing) | (5-L-Glutamyl)-L-amino acid ⇌ 5-Oxoproline + L-Amino acid | cytosol | 2.3.2.4 | mvu:Metvu_1295 | -
rxn05952_c: Glutathione:L-Amino-Acid 5-Glutamyltransferase | L-Amino acid + GSH ⇌ (5-L-Glutamyl)-L-amino acid + Cys-Gly | cytosol | 2.3.2.2 | noz:DMB37_07115 or roo:G5S37_31785 or amd:AMED_0106 | -
rxn33431_c: Glutathione Gamma-Glutamylaminopeptidase | H2O + GSH ⇌ L-Glutamate + Cys-Gly | cytosol | 2.3.2.2, 3.4.19.13 | noz:DMB37_07115 or roo:G5S37_31785 or amd:AMED_0106 | -
rxn33806_c: Isocitrate Dehydrogenase (Nadp+) | NADP + Isocitrate → NADPH + CO2 + 2-Oxoglutarate | cytosol | 1.1.1.42 | nfa:NFA_9230 | -
rxn32133_c: Glutathione Reductase (Nadph) | NADPH + Oxidized glutathione + H+ ⇌ NADP + 2 GSH | cytosol | 1.6.4.2, 1.8.1.7 | mzh:Mzhil_1631 | -
rxn33349_c: GLUTATHIONE PEROXIDASE 6 | H2O2 + 2 GSH → 2 H2O + Oxidized glutathione | cytosol | 1.11.1.9 | nfr:ERS450000_05263 | -
rxn01403_c: gamma-L-Glutamyl-L-cysteinyl-glycine:spermidine ligase (ADP-forming) | ATP + GSH + Spermidine → Glutathionylspermidine + ADP + Phosphate + H+ | cytosol | 6.3.1.8, 6.3.1.9 | hav:AT03_19415 | -
rxn01404_c: gamma-L-Glutamyl-L-cysteinyl-glycine:spermidine amidase | H2O + Glutathionylspermidine ⇌ GSH + Spermidine | cytosol | 3.5.1.-, 3.5.1.78 | hav:AT03_19415 | -

Genes: mzh:Mzhil_1631, nbr:O3I_039685, rav:AAT18_12605, fal:FRAAL4489, pfla:Pflav_054300, noz:DMB37_15945, nfr:ERS450000_00113, ifl:C1H71_08470, noz:DMB37_07115, roo:G5S37_31785, amd:AMED_0106, nfr:ERS450000_05263, nbr:O3I_008670, nbr:O3I_011320, spib:G8759_11630, nfa:NFA_9230, hav:AT03_19415, mvu:Metvu_1295